Lipoate biosynthesis in Mycobacterium leprae TN

Genome GCF_000195855.1 (Actinomycetota); 2 of 3 orthologous groups present.

- LipA, Lipoate synthase (COG0320; EC 2.8.1.8): ML_RS04335 (WP_010907970.1, 314 aa)
- LipB, Lipoate-protein ligase B (COG0321; EC 2.3.1.181): ML_RS04340 (WP_162618236.1, 236 aa)
Not found in this genome: LplA (COG0095)
